UDP-alpha-D-glucuronate biosynthesis in Antarcticimicrobium sediminis

Class: Nucleotide-sugar biosynthesis. Proteins placed by automatic annotation (unreviewed entries).

Sub-pathway: UDP-alpha-D-glucuronate from UDP-alpha-D-glucose
Step 1 of 1: UDP-glucose 6-dehydrogenase (EC 1.1.1.22). Genes: E1B25_13235 (A0A4R5ER39)
  UDP-alpha-D-glucose + 2 NAD(+) + H2O = UDP-alpha-D-glucuronate + 2 NADH + 3 H(+) [RHEA:23596]
